N(7)-methylguanine-tRNA biosynthesis in Gemmobacter aquatilis

Class: tRNA modification. Proteins placed by automatic annotation (unreviewed entries).

Member: tRNA (guanine(46)-N(7))-methyltransferase (EC 2.1.1.33). Genes: trmB (SAMN04488103_103206, A0A1H8E2Z3)
  guanosine(46) in tRNA + S-adenosyl-L-methionine = N(7)-methylguanosine(46) in tRNA + S-adenosyl-L-homocysteine [RHEA:42708]
